# O-Antigen nucleotide sugar biosynthesis - Rhodoferax ferrireducens
KEGG pathway rfr00541
Organism: Rhodoferax ferrireducens (Prokaryotes > Bacteria > Betaproteobacteria > Rhodoferax)
The steps and any description are KEGG's general ones. This genome's genes are matched to them by orthology.
Class: Metabolism > Glycan biosynthesis and metabolism

## dTDP-L-Rha biosynthesis, Glc-1P => dTDP-L-Rha (module M00793, complete in this genome)
Step 1: D-Glucose 1-phosphate => dTDP-glucose. dTTP + D-Glucose 1-phosphate <=> Diphosphate + dTDP-glucose (R02328, EC 2.7.7.24). Catalysed by glucose-1-phosphate thymidylyltransferase: Rfer_2677.
Step 2: dTDP-glucose => dTDP-4-oxo-6-deoxy-D-glucose. dTDP-glucose <=> dTDP-4-oxo-6-deoxy-D-glucose + H2O (R06513, EC 4.2.1.46). Catalysed by dTDP-glucose 4,6-dehydratase: Rfer_0715.
Step 3: dTDP-4-oxo-6-deoxy-D-glucose <=> dTDP-4-dehydro-beta-L-rhamnose (R06514, EC 5.1.3.13). Catalysed by dTDP-4-dehydrorhamnose 3,5-epimerase: Rfer_2678, Rfer_1252.
Step 4: dTDP-4-dehydro-beta-L-rhamnose => dTDP-L-rhamnose. dTDP-L-rhamnose + NADP+ <=> dTDP-4-dehydro-beta-L-rhamnose + NADPH + H+ (R02777, EC 1.1.1.133). Catalysed by dTDP-4-dehydrorhamnose reductase: Rfer_0714.

## GDP-L-Fuc biosynthesis, GDP-Man => GDP-L-Fuc (module M01016, complete in this genome)
Step 1: GDP-mannose => GDP-4-dehydro-6-deoxy-D-mannose. GDP-mannose <=> GDP-4-dehydro-6-deoxy-D-mannose + H2O (R00888, EC 4.2.1.47). Catalysed by GDPmannose 4,6-dehydratase: Rfer_1237.
Step 2: GDP-4-dehydro-6-deoxy-D-mannose => GDP-L-fucose. GDP-L-fucose + NADP+ <=> GDP-4-dehydro-6-deoxy-D-mannose + NADPH + H+ (R05692, EC 1.1.1.271). Catalysed by GDP-L-fucose synthase: Rfer_1235.

## CDP-Abe biosynthesis, Glc-1P => CDP-Abe (module M01030, partly present)
Step 1: D-Glucose 1-phosphate <=> CDP-glucose. CTP + D-Glucose 1-phosphate <=> Diphosphate + CDP-glucose (R00956, EC 2.7.7.33). Catalysed by glucose-1-phosphate cytidylyltransferase: Rfer_1250.
Step 2: CDP-glucose => CDP-4-dehydro-6-deoxy-D-glucose. CDP-glucose <=> CDP-4-dehydro-6-deoxy-D-glucose + H2O (R02426, EC 4.2.1.45). Catalysed by CDP-glucose 4,6-dehydratase: Rfer_1251.
Step 3: CDP-4-dehydro-6-deoxy-D-glucose => CDP-4-dehydro-3,6-dideoxy-D-glucose. CDP-4-dehydro-3,6-dideoxy-D-glucose + NAD+ + H2O <=> CDP-4-dehydro-6-deoxy-D-glucose + NADH + H+ (R03391, EC 1.17.1.1). Catalysed by CDP-4-dehydro-6-deoxyglucose reductase, E3: Rfer_3299. Alternatively: CDP-4-dehydro-3,6-dideoxy-D-glucose + NADP+ + H2O <=> CDP-4-dehydro-6-deoxy-D-glucose + NADPH + H+ (R03392, EC 1.17.1.1). Catalysed by CDP-4-dehydro-6-deoxyglucose reductase, E3: Rfer_3299.
Step 4: CDP-4-dehydro-3,6-dideoxy-D-glucose => CDP-abequose. Reaction R08711. No gene is listed for this step.

## UDP-GalNAcA biosynthesis, UDP-GlcNAc => UDP-GalNAcA (module M01036, partly present)
Step 1: UDP-N-acetyl-alpha-D-glucosamine => UDP-N-acetyl-2-amino-2-deoxy-D-glucuronate. UDP-N-acetyl-alpha-D-glucosamine + 2 NAD+ + H2O <=> UDP-N-acetyl-2-amino-2-deoxy-D-glucuronate + 2 NADH + 2 H+ (R00421, EC 1.1.1.136). Catalysed by UDP-N-acetyl-D-glucosamine/UDP-N-acetyl-D-galactosamine dehydrogenase: Rfer_0667.
Step 2: UDP-N-acetyl-2-amino-2-deoxy-D-glucuronate <=> UDP-N-acetyl-D-galactosaminuronic acid. Reaction R08706. No gene is listed for this step.
Step 3: From the substrate of step 1: UDP-N-acetyl-alpha-D-glucosamine => UDP-N-acetyl-D-galactosamine. Reaction R00418. No gene is listed for this step.
Step 4: UDP-N-acetyl-D-galactosamine => UDP-N-acetyl-D-galactosaminuronic acid. UDP-N-acetyl-D-galactosamine + 2 NAD+ + H2O <=> UDP-N-acetyl-D-galactosaminuronic acid + 2 NADH + 2 H+ (R06894, EC 1.1.1.-). Catalysed by UDP-N-acetyl-D-glucosamine/UDP-N-acetyl-D-galactosamine dehydrogenase: Rfer_0667.

## Further reactions
- UDP-N-acetyl-alpha-D-glucosamine => UDP-2-acetamido-4-dehydro-2,6-dideoxyglucose. UDP-N-acetyl-alpha-D-glucosamine <=> UDP-2-acetamido-4-dehydro-2,6-dideoxyglucose + H2O (R10266, EC 4.2.1.135). Catalysed by UDP-N-acetylglucosamine 4,6-dehydratase: Rfer_2679.
- UDP-2-acetamido-3-amino-2,3-dideoxy-alpha-D-glucuronate => UDP-2,3-diacetamido-2,3-dideoxy-alpha-D-glucuronate. Acetyl-CoA + UDP-2-acetamido-3-amino-2,3-dideoxy-alpha-D-glucuronate <=> CoA + UDP-2,3-diacetamido-2,3-dideoxy-alpha-D-glucuronate (R10100, EC 2.3.1.201). Catalysed by UDP-2-acetamido-3-amino-2,3-dideoxy-glucuronate N-acetyltransferase: Rfer_1238.
- UDP-N-acetyl-alpha-D-glucosamine <=> UDP-N-acetyl-D-mannosamine (R00420, EC 5.1.3.14). Catalysed by UDP-N-acetylglucosamine 2-epimerase (non-hydrolysing): Rfer_0663.
- D-Mannose 1-phosphate <=> GDP-mannose. GTP + D-Mannose 1-phosphate <=> Diphosphate + GDP-mannose (R00885, EC 2.7.7.13). Catalysed by mannose-1-phosphate guanylyltransferase / mannose-6-phosphate isomerase: Rfer_0711.
- N-Acetyl-alpha-D-glucosamine 1-phosphate => UDP-N-acetyl-alpha-D-glucosamine. UTP + N-Acetyl-alpha-D-glucosamine 1-phosphate <=> Diphosphate + UDP-N-acetyl-alpha-D-glucosamine (R00416, EC 2.7.7.23). Catalysed by bifunctional UDP-N-acetylglucosamine pyrophosphorylase / glucosamine-1-phosphate N-acetyltransferase: Rfer_1083.

## Other genes on the map
- Rfer_0713: UDP-galactose 4-epimerase [K01784; EC 5.1.3.2]
- Rfer_0656: NAD-dependent epimerase/dehydratase [K08679; EC 5.1.3.6]
- Rfer_1122: mannose-6-phosphate isomerase, type II [K01809; EC 5.3.1.8]
- Rfer_2999: phosphomannomutase [K01840; EC 5.4.2.8]

## Modules complete in this genome
- CMP-KDO biosynthesis, ribulose-5P => CMP-KDO (M00063)
- ADP-LDmanHep biosynthesis, sedoheptulose-7P => ADP-LDmanHep (M00064)
- dTDP-L-Rha biosynthesis, Glc-1P => dTDP-L-Rha (M00793)
- GDP-L-Fuc biosynthesis, GDP-Man => GDP-L-Fuc (M01016)
